Organism: Marinobacter adhaerens HP15. Proteins placed by automatic annotation (unreviewed entries).

Member: ribonucleoside-diphosphate reductase (EC 1.17.4.1). Genes: HP15_3648 (E4PHB1), HP15_3649 (E4PHB2)
  a 2'-deoxyribonucleoside 5'-diphosphate + [thioredoxin]-disulfide + H2O = a ribonucleoside 5'-diphosphate + [thioredoxin]-dithiol [RHEA:23252]

Pathway: DNA replication (genetic information processing) in Marinobacter adhaerens HP15.
